UDP-N-acetyl-D-galactosamine biosynthesis II in Chlorella ohadii
Subsystem of Chlorella Ohadii GEM (fayazsoleymani/c_ohadii_GEM), a genome-scale metabolic model of Chlorella ohadii. It holds 3 reactions and 4 genes.

1. glucosamine-6-phosphate acetyltransferase;glucosamine 6-phosphate N-acetylase;glucosamine-6-phosphate N-acetyltransferase (GLUCOSAMINEPNACETYLTRANS-RXN), EC 2.3.1.4
   acetyl-CoA + D-GLUCOSAMINE-6-P → CoA + N-ACETYL-D-GLUCOSAMINE-6-P + H+  (cytoplasm)
   Genes: KAI7845197.1

2. glucose-6-phosphate isomerase;phosphoglucose isomerase;phosphohexose isomerase;glucose 6-phosphate isomerase;Glucose-6-phosphate isomerase (PGLUCISOM-RXN), EC 5.3.1.9
   D-glucopyranose-6-phosphate → beta-D-fructofuranose 6-phosphate  (cytoplasm)
   Genes: KAI7835527.1 and KAI7837397.1

3. UDP-N-acetylglucosamine pyrophosphorylase;UDP-N-acetylglucosamine diphosphorylase;N-acetylglucosamine-1-phosphate uridyltransferase;N-acetylglucosamine-1-phosphate uridylyltransferase (NAG1P-URIDYLTRANS-RXN), EC 2.7.7.23
   UTP + H+ + N-acetyl-alpha-D-glucosamine 1-phosphate → diphosphate + UDP-N-acetyl-alpha-D-glucosamine  (cytoplasm)
   Genes: KAI7840151.1